A KEGG organism pathway
Organism: Pseudomonas stagnisoli (Prokaryotes > Bacteria > other Gammaproteobacteria > Pseudomonas)
Projected from a reference pathway through KEGG orthologs, so not all of it need apply to this organism.
Only part of this genome's gene assignments is listed here.

[Reactions]
- 1D-myo-Inositol 3-phosphate => myo-Inositol. 1D-myo-Inositol 3-phosphate + H2O <=> myo-Inositol + Orthophosphate (R01187, EC 3.1.3.25). Catalysed by myo-inositol-1(or 4)-monophosphatase: suhB (ACOAPY_05330).
- Inositol 1-phosphate => myo-Inositol. Inositol 1-phosphate + H2O <=> myo-Inositol + Orthophosphate (R01185, EC 3.1.3.25). Catalysed by myo-inositol-1(or 4)-monophosphatase: suhB.
- Glycerone phosphate => D-Glyceraldehyde 3-phosphate. D-Glyceraldehyde 3-phosphate <=> Glycerone phosphate (R01015, EC 5.3.1.1). Catalysed by triosephosphate isomerase (TIM): tpiA (ACOAPY_04980).
- myo-Inositol 4-phosphate => myo-Inositol. myo-Inositol 4-phosphate + H2O <=> myo-Inositol + Orthophosphate (R01186, EC 3.1.3.25). Catalysed by myo-inositol-1(or 4)-monophosphatase: suhB.

This pathway is Inositol phosphate metabolism - Pseudomonas stagnisoli.
KEGG pathway pstp00562
Class: Metabolism > Carbohydrate metabolism
